One subsystem of AGORA2 Eggerthella lenta 22C, a genome-scale metabolic model of Eggerthella lenta 22C, version 2.01: 4 reactions and 8 genes.

reaction | equation | compartment | EC | gene rule | PMID
GTP diphosphokinase | ATP + GTP → AMP + Guanosine 3-diphosphate 5-triphosphate + H+ | cytosol | 2.7.6.5 | (Eggerthella_lenta_22C.CDS.1851_CDS or Eggerthella_lenta_22C.CDS.1851) or (Eggerthella_lenta_22C.CDS.2258_CDS or Eggerthella_lenta_22C.CDS.2258) | -
5-Nucleotidase (dTMP) | H2O + NMN → phosphate + N-Ribosylnicotinamide | cytosol | 3.1.3.35, 3.1.3.5, 3.1.3.89 | Eggerthella_lenta_22C.CDS.2285 or Eggerthella_lenta_22C.CDS.2285_CDS | -
Riboflavin Kinase | ATP + Riboflavin → ADP + FMN + H+ | cytosol | 2.7.1.26 | (Eggerthella_lenta_22C.CDS.311_CDS or Eggerthella_lenta_22C.CDS.311) and (Eggerthella_lenta_22C.CDS.311 or Eggerthella_lenta_22C.CDS.311_CDS) | -
FMN Adenylyltransferase | ATP + FMN + H+ → FAD + Diphosphate | cytosol | 2.7.7.2 | (Eggerthella_lenta_22C.CDS.311_CDS or Eggerthella_lenta_22C.CDS.311) and (Eggerthella_lenta_22C.CDS.311_CDS or Eggerthella_lenta_22C.CDS.311) | -

Genes: Eggerthella_lenta_22C.CDS.311_CDS, Eggerthella_lenta_22C.CDS.311, Eggerthella_lenta_22C.CDS.1851_CDS, Eggerthella_lenta_22C.CDS.1851, Eggerthella_lenta_22C.CDS.2258_CDS, Eggerthella_lenta_22C.CDS.2258, Eggerthella_lenta_22C.CDS.2285, Eggerthella_lenta_22C.CDS.2285_CDS

Subsystem: Vitamin B2 metabolism